Coenzyme metabolism > prenylquinone biosynthesis > plastoquinone biosynthesis > homogentisate solanesyltransferase (HST)
Olea europaea, MapMan bin assignment (PLAZA 5.0)

Identifier: 7.8.4.1
Parent bin: Coenzyme metabolism > prenylquinone biosynthesis > plastoquinone biosynthesis

Genes assigned to this bin (1):
- Oeu057601.3
